MapMan bin: Multi-process regulation
Species: Galdieria sulphuraria
Database: MapMan bin assignment (Mercator4 X4, Ensembl Plants 39)
Identifier: 27
Child terms with annotated genes: Multi-process regulation > circadian clock (2); Multi-process regulation > TOR signalling pathway (6); Multi-process regulation > SnRK1 metabolic regulator system (3)

Multi-process regulation > circadian clock (2):
- Gasu_03720 (ribosomal RNA large subunit methyltransferase F)
- Gasu_26880 (uncharacterized protein)

Multi-process regulation > TOR signalling pathway (6):
Gasu_00740, Gasu_04410, Gasu_16530, Gasu_38560, Gasu_39030, Gasu_50600

Multi-process regulation > SnRK1 metabolic regulator system (3):
- Gasu_17950 (5'-AMP-activated protein kinase, regulatory gamma subunit)
- Gasu_30650 (serine/threonine protein kinase)
- Gasu_35670 (serine/threonine protein kinase)
